Organism: Macaca mulatta

Receptors in cell-cell communication lists:
1. ADAM22: listed by ConnectomeDB2025; inferred from the human pair; PMID 20220021
2. ADAM23: listed by ConnectomeDB2025; inferred from the human pair; PMID 20220021, 22405860, 38194969

Ligand: LGI3